Target: Ankzf1
Organism: Rattus norvegicus (translated from human by orthology)
Evidence: text mining, prediction, high-throughput screens or automatic expansion of pathway diagrams; not curated as such by hand
Identifier: Q66H85
Protein name: tRNA endonuclease ANKZF1

Text-mined or predicted regulation:
- A6HC66 regulates transcription of Ankzf1 [HTRIdb, PAZAR, DoRothEA confidence D; PMID 19828020]
- Transcription factors without a cited paper, each regulates transcription of Ankzf1: Cebpz [ReMap, DoRothEA confidence D]; E2f4, Ets1, Fos, Foxp1, Hnf4a [PAZAR, DoRothEA confidence D]